# Cornified envelope formation - Syngnathoides biaculeatus (alligator pipefish)
KEGG pathway sbia04382
Organism: Syngnathoides biaculeatus (alligator pipefish) (Eukaryotes > Animals > Fishes > other Teleostei)
The steps and any description are KEGG's general ones. This genome's genes are matched to them by orthology.
Class: Organismal Systems > Development and regeneration

[Interactions and regulation (reference wiring, genes placed by orthology)]
- Ultra-long-chain omega-hydroxy fatty acid binds the complex of krt8 group (krt8, 133504728 [KRT2], 133507157 [KRT2], 133507911 [KRT2], 133507966 [KRT2], 133508148 [KRT2]) + dsg2l/133503520 [DSG2].

[Genes]
- sptlc1 (133490579): serine palmitoyltransferase 1 isoform X1 [K00654; EC 2.3.1.50]
- sptlc2b (133496624): serine palmitoyltransferase 2b [K00654; EC 2.3.1.50]
- sptlc3 (133509838): LOW QUALITY PROTEIN: serine palmitoyltransferase 3 [K00654; EC 2.3.1.50]
- ugcg (133490510): ceramide glucosyltransferase isoform X1 [K00720; EC 2.4.1.80]
- gba1 (133500791): lysosomal acid glucosylceramidase [K01201; EC 3.2.1.45]
- furina (133497897): furin (paired basic amino acid cleaving enzyme) a [K01349; EC 3.4.21.75]
- furinb (133502201): furin (paired basic amino acid cleaving enzyme) b [K01349; EC 3.4.21.75]
- 133493938: calpain-1 [K01367; EC 3.4.22.52]
- capn1 (133494821): calpain-1 [K01367; EC 3.4.22.52]
- capn1a (133509565): calpain-1 [K01367; EC 3.4.22.52]
- blmh (133505032): bleomycin hydrolase [K01372; EC 3.4.22.40]
- padi2 (133507144): protein-arginine deiminase [K01481; EC 3.5.3.15]
- 133493156: histidine ammonia-lyase [K01745; EC 4.3.1.3]
- hal (133512750): histidine ammonia-lyase [K01745; EC 4.3.1.3]
- ppp2r1bb (133504998): serine/threonine-protein phosphatase 2A 65 kDa regulatory subunit A beta isoform [K03456]
- 133490736: serine/threonine-protein phosphatase 2A 55 kDa regulatory subunit B alpha isoform [K04354]
- ppp2r2aa (133499208): serine/threonine-protein phosphatase 2A 55 kDa regulatory subunit B alpha isoform [K04354]
- ppp2r2ca (133506058): protein phosphatase 2, regulatory subunit B, gamma a isoform X1 [K04354]
- 133508517: serine/threonine-protein phosphatase 2A 55 kDa regulatory subunit B gamma isoform [K04354]
- ppp2r2ba (133508735): serine/threonine-protein phosphatase 2A 55 kDa regulatory subunit B beta isoform isoform X1 [K04354]
- ppp2r2d (133509698): serine/threonine-protein phosphatase 2A 55 kDa regulatory subunit B delta isoform isoform X1 [K04354]
- ppp2cab (133492100): serine/threonine-protein phosphatase 2A catalytic subunit alpha isoform [K04382; EC 3.1.3.16]
- 133499256: serine/threonine-protein phosphatase 2A catalytic subunit beta isoform [K04382; EC 3.1.3.16]
- 133508291: serine/threonine-protein phosphatase 2A catalytic subunit alpha isoform-like isoform X1 [K04382; EC 3.1.3.16]
- kdsr (133510538): 3-ketodihydrosphingosine reductase [K04708; EC 1.1.1.102]
- 133490723: transglutaminase 5 [K05622; EC 2.3.2.13]
- tgm8 (133507014): transglutaminase 5 [K05622; EC 2.3.2.13]
- tgm5l (133507935): transglutaminase 5 [K05622; EC 2.3.2.13]
- abca12 (133511982): glucosylceramide transporter ABCA12 [K05646]
- tjp1a (133498515): tight junction protein ZO-1 isoform X1 [K05701]
- tjp1b (133502746): tight junction protein ZO-1 isoform X1 [K05701]
- cldn23.1 (133490870): claudin 23a [K06087]
- 133491495: claudin-3-like [K06087]
- 133491778: claudin-15-like isoform X1 [K06087]
- 133491976: claudin-9-like [K06087]
- 133492197: claudin-7-B-like [K06087]
- 133492258: claudin-2-like [K06087]
- 133492286: claudin-4-like [K06087]
- 133492288: claudin-4-like [K06087]
- 133492289: claudin-like protein ZF-A89 [K06087]
- cldn7a (133494468): claudin-7-A isoform X1 [K06087]
- 133494584: claudin-34-like [K06087]
- cldn15a (133494784): claudin-15a [K06087]
- 133497020: claudin-20-like [K06087]
- cldn35 (133497547): claudin-4 [K06087]
- cldn5a (133499448): claudin 5a [K06087]
- cldn26 (133499725): putative claudin-24 [K06087]
- cldn12 (133500455): claudin-12 isoform X1 [K06087]
- cldn34a (133503105): claudin-34 [K06087]
- 133503170: putative claudin-24 [K06087]
- 133504150: claudin-1-like [K06087]
- 133504322: claudin-4-like [K06087]
- 133504323: claudin-6-like [K06087]
- 133504324: claudin-4-like [K06087]
- 133504326: claudin-4-like [K06087]
- 133504327: claudin-3-like isoform X1 [K06087]
- cldn8.1 (133504387): claudin-8 [K06087]
- 133504388: claudin-3-like [K06087]
- 133504512: claudin-3-like [K06087]
- cldn8.2 (133504601): claudin-8 [K06087]
- 133504676: claudin-4 [K06087]
- 133505319: claudin-7-like isoform X1 [K06087]
- cldn19 (133507932): claudin-19 [K06087]
- 133509951: putative claudin-24 [K06087]
- cldn1 (133510800): claudin-1 [K06087]
- cldn15la (133511502): LOW QUALITY PROTEIN: claudin 15-like a [K06087]
- cldn10l2 (133512129): claudin 10-like 2 [K06087]
- 133512130: claudin-10-like [K06087]
- 133512191: claudin-14-like [K06087]
- 133512350: claudin-10-like [K06087]
- 133513246: claudin-20 [K06087]
- 133513548: uncharacterized protein LOC133513548 isoform X1 [K06087]
- cldn10e (133513580): claudin-10 [K06087]
- cldn10d (133513585): claudin-10 [K06087]
- cldn23l (133513646): claudin-23 [K06087]
- cldn11a (133513841): claudin-11a [K06087]
- cldnk (133514079): claudin k [K06087]
- cldni (133514434): claudin i [K06087]
- oclna (133491239): occludin [K06088]
- oclnb (133499908): occludin b isoform X1 [K06088]
- si:ch73-61d6.3 (133503660): occludin [K06088]
- col4a6 (133494956): collagen alpha-6(IV) chain isoform X1 [K06237]
- col4a5 (133494957): collagen alpha-5(IV) chain [K06237]
- col4a3 (133504361): collagen alpha-5(IV) chain [K06237]
- col4a4 (133504834): collagen alpha-4(IV) chain isoform X1 [K06237]
- 133510395: collagen alpha-4(IV) chain-like isoform X1 [K06237]
- 133510396: collagen alpha-5(IV) chain-like [K06237]
- col4a2 (133511840): collagen alpha-2(IV) chain [K06237]
- col4a1 (133511841): collagen alpha-1(IV) chain isoform X1 [K06237]
- lama5 (133493443): laminin, alpha 3/5 [K06240]
- si:ch211-241e1.3 (133510534): laminin, alpha 3/5 [K06240]
- 133507478: laminin, beta 3 [K06244]
- lamc2 (133510907): laminin, gamma 2 [K06246]
- 133508542: integrin alpha-6-like [K06485]
- 133511523: integrin alpha-6-like isoform X1 [K06485]
- itga6a (133512042): integrin alpha-6 isoform X1 [K06485]
- itgb4 (133495297): integrin beta-4 [K06525]
- 133503520: desmoglein 2 [K07597]
- dsg2l (133510487): desmoglein 2 [K07597]
- 133505908: collagen type XVII alpha [K07603]
- col17a1b (133509766): collagen type XVII alpha [K07603]
- si:ch211-243g18.2 (133490580): keratin, type I cytoskeletal 18 isoform X1 [K07604]
- 133494550: keratin, type I cytoskeletal 18-like [K07604]
- krt1-c5 (133499689): keratin, type 1, gene c5 [K07604]
- 133506425: keratin, type I cytoskeletal 13-like [K07604]
- 133506426: keratin, type I cytoskeletal 19-like [K07604]
- krt94 (133506427): keratin 94 [K07604]
- krt98 (133506428): keratin 98 [K07604]
- 133507909: keratin, type I cytoskeletal 18-like [K07604]
- 133507915: keratin, type I cytoskeletal 18-like [K07604]
- 133514319: keratin, type I cytoskeletal 13-like [K07604]
- 133504728: keratin, type II cytoskeletal 8-like isoform X1 [K07605]
- 133507157: keratin, type II cytoskeletal 8-like isoform X1 [K07605]
- krt8 (133507900): keratin, type II cytoskeletal 8 [K07605]
- 133507911: keratin, type II cytoskeletal 8-like [K07605]
- 133507966: intermediate filament protein ON3-like [K07605]
- 133508148: keratin, type II cytoskeletal 8-like isoform X1 [K07605]
- st14 (133500577): suppressor of tumorigenicity protein 14 [K08670; EC 3.4.21.109]
- st14a (133504958): suppressor of tumorigenicity protein 14 [K08670; EC 3.4.21.109]
- 133510393: suppressor of tumorigenicity protein 14 [K08670; EC 3.4.21.109]
- slc27a4 (133490936): long-chain fatty acid transport protein 4 [K08745; EC 6.2.1.-]
- 133505931: long-chain fatty acid transport protein 1-like isoform X1 [K08745; EC 6.2.1.-]
- slc27a1a (133514873): long-chain fatty acid transport protein 1a [K08745; EC 6.2.1.-]
- jupa (133505929): junction plakoglobin a [K10056]
- 133514307: junction plakoglobin-like isoform X1 [K10056]
- elovl1b (133503604): elongation of very long chain fatty acids protein 1 [K10247; EC 2.3.1.199]
- elovl1a (133511028): elongation of very long chain fatty acids protein 1 [K10247; EC 2.3.1.199]
- elovl8b (133503708): ELOVL fatty acid elongase 8b [K10249; EC 2.3.1.199]
- 133511519: elongation of very long chain fatty acids protein 4-like [K10249; EC 2.3.1.199]
- 133503555: LOW QUALITY PROTEIN: desmoplakin-A [K10381]
- 133511373: desmoplakin-B-like isoform X1 [K10381]
- dst (133509825): dystonin [K10382]
- evpla (133505699): envoplakin a [K10383]
- evplb (133514902): envoplakin [K10383]
- ppl (133514562): periplakin [K10386]
- pkp1a (133496820): plakophilin-1 isoform X1 [K10387]
- 133507695: plakophilin-1-like [K10387]
- plecb (133501039): plectin isoform X1 [K10388]
- pleca (133502237): plectin [K10388]
- ppp2r3b (133512426): serine/threonine-protein phosphatase 2A regulatory subunit B'' subunit beta isoform X1 [K11583]
- ppp2r3a (133513360): serine/threonine-protein phosphatase 2A regulatory subunit B'' subunit alpha isoform X1 [K11583]
- ppp2r3c (133513808): serine/threonine-protein phosphatase 2A regulatory subunit B'' subunit gamma [K11583]
- ppp2r5b (133494812): serine/threonine-protein phosphatase 2A 56 kDa regulatory subunit beta isoform isoform X1 [K11584]
- ppp2r5a (133496476): serine/threonine-protein phosphatase 2A 56 kDa regulatory subunit alpha isoform [K11584]
- ppp2r5cb (133497047): protein phosphatase 2, regulatory subunit B', gamma b isoform X1 [K11584]
- 133501518: serine/threonine-protein phosphatase 2A 56 kDa regulatory subunit epsilon isoform isoform X1 [K11584]
- ppp2r5d (133509888): serine/threonine-protein phosphatase 2A 56 kDa regulatory subunit delta isoform isoform X1 [K11584]
- ppp2r5ca (133513296): serine/threonine-protein phosphatase 2A 56 kDa regulatory subunit gamma isoform isoform X1 [K11584]
- pkp2 (133493533): plakophilin 2 [K12642]
- 133498875: abhydrolase domain-containing protein 5 [K13699; EC 2.3.1.51]
- col7a1 (133507115): collagen type VII alpha [K16628]
- gba2 (133494688): non-lysosomal glucosylceramidase isoform X1 [K17108; EC 3.2.1.45]
- s100a10a (133499825): protein S100-A10a [K17274]
- s100a10b (133501186): protein S100-A10b [K17274]
- 133496367: polyunsaturated fatty acid lipoxygenase ALOX8-like [K18684; EC 4.2.1.152, 5.4.4.7]
- 133496972: arachidonate 12-lipoxygenase, 12R-type-like [K18684; EC 4.2.1.152, 5.4.4.7]
- s100s (133499802): protein S100-A1 [K23758]
- s100t (133500446): protein S100-A1 [K23758]
- 133499841: protein S100-A4 [K23761]
- s100a11 (133499848): protein S100-A11/13 [K23765]
- s100u (133499749): protein S100-A16 [K23768]
- si:ch211-105c13.3 (133500447): protein S100-A16 [K23768]
- cers3b (133501771): ceramide synthase 2 isoform X1 [K24622; EC 2.3.1.297, 2.3.1.298]
- 133507329: kazrin [K28344]
- kazna (133508649): kazrin [K28344]
- 133497660: plakophilin 3 [K28841]
- pkp3a (133502217): plakophilin 3 [K28841]
